Guanine degradation in Pseudoduganella aquatica

Class: Purine metabolism. Proteins placed by automatic annotation (unreviewed entries).

Sub-pathway: xanthine from guanine
Step 1 of 1: guanine deaminase (EC 3.5.4.3). Genes: guaD (GTP77_10545, A0A7X4HBG7), guaD (GTP77_13070, A0A7X4HBS5)
  guanine + H2O + H(+) = xanthine + NH4(+) [RHEA:14665]
